Organism: Pediculus humanus corporis. Proteins placed by automatic annotation (unreviewed entries).

Member: UDP-glucose--hexose-1-phosphate uridylyltransferase (EC 2.7.7.12). Genes: 8229762 (E0VLY4)
  alpha-D-galactose 1-phosphate + UDP-alpha-D-glucose = alpha-D-glucose 1-phosphate + UDP-alpha-D-galactose [RHEA:13989]
Member: UDP-glucose 4-epimerase (EC 5.1.3.2); UDP-N-acetylglucosamine 4-epimerase (EC 5.1.3.7). Genes: 8234322 (E0VSA5), 8230430 (E0VTM8)
  UDP-alpha-D-glucose = UDP-alpha-D-galactose [RHEA:22168]
  UDP-N-acetyl-alpha-D-glucosamine = UDP-N-acetyl-alpha-D-galactosamine [RHEA:20517]
Member: aldose 1-epimerase (EC 5.1.3.3). Genes: 8233472 (E0VPV6), 8237219 (E0VQN5), 8230884 (E0VTZ7)
  alpha-D-galactose = beta-D-galactose [RHEA:28675]

Pathway: galactose metabolism (carbohydrate metabolism) in Pediculus humanus corporis.
